Menaquinone biosynthesis in Acrocephalus arundinaceus

Class: Quinol/quinone metabolism. Proteins placed by automatic annotation (unreviewed entries).

Member: 4-hydroxybenzoate polyprenyltransferase (EC 2.5.1.39). Genes: Ubiad1 (ACRARU_R08455, A0A7K7PLP4)
  menadiol + (2E,6E,10E)-geranylgeranyl diphosphate = menaquinol-4 + diphosphate [RHEA:74083]
  all-trans-decaprenyl diphosphate + 4-hydroxybenzoate = 4-hydroxy-3-(all-trans-decaprenyl)benzoate + diphosphate [RHEA:44564]
